DTTP biosynthesis in Mariprofundus micogutta

Class: Pyrimidine metabolism. Proteins placed by automatic annotation (unreviewed entries).

Member: thymidylate synthase (EC 2.1.1.45). Genes: thyA (MMIC_P0584, A0A1L8CL70)
  dUMP + (6R)-5,10-methylene-5,6,7,8-tetrahydrofolate = 7,8-dihydrofolate + dTMP [RHEA:12104]
